Pathway: Mycolic acid biosynthesis - Gilvimarinus japonicus
KEGG pathway gjp00074
Organism: Gilvimarinus japonicus (Prokaryotes > Bacteria > other Gammaproteobacteria > Gilvimarinus)
Projected from a reference pathway through KEGG orthologs, so not all of it need apply to this organism.
Only part of this genome's gene assignments is listed here.
Class: Metabolism > Lipid metabolism

Reactions
  Malonyl-CoA + Acyl-carrier protein => Malonyl-[acyl-carrier protein]. Malonyl-CoA + Acyl-carrier protein <=> CoA + Malonyl-[acyl-carrier protein] (R01626, EC 2.3.1.39). Catalysed by [acyl-carrier-protein] S-malonyltransferase: fabD (R50076_18450).
